Pathway: Pyrimidine metabolism - Sporosarcina thermotolerans
KEGG pathway stho00240
Organism: Sporosarcina thermotolerans (Prokaryotes > Bacteria > Bacilli > Sporosarcina)
The steps and any description are KEGG's general ones. This genome's genes are matched to them by orthology.
Only part of this genome's gene assignments is listed here.
Class: Metabolism > Nucleotide metabolism

[Pyrimidine ribonucleotide biosynthesis, UMP => UDP/UTP,CDP/CTP (module M00052, complete in this genome)]
(1) UMP <=> UDP. ATP + UMP <=> ADP + UDP (R00158, EC 2.7.4.22). Catalysed by uridylate kinase: pyrH (QNH10_11960).
(2) UDP <=> UTP. ATP + UDP <=> ADP + UTP (R00156, EC 2.7.4.6). Catalysed by nucleoside-diphosphate kinase: ndk (QNH10_12740).
(3) UTP => CTP. ATP + UTP + Ammonia <=> ADP + Orthophosphate + CTP (R00571, EC 6.3.4.2). Catalysed by CTP synthase: QNH10_00350. Alternatively: ATP + UTP + L-Glutamine + H2O <=> ADP + Orthophosphate + CTP + L-Glutamate (R00573, EC 6.3.4.2). Catalysed by CTP synthase: QNH10_00350.
(4) CTP <=> CDP. ATP + CDP <=> ADP + CTP (R00570, EC 2.7.4.6). Catalysed by nucleoside-diphosphate kinase: ndk.

[Deoxyribonucleotide biosynthesis, ADP/GDP/CDP/UDP => dATP/dGTP/dCTP/dUTP (module M00053, partly present)]
(1) ADP => dADP. dADP + Thioredoxin disulfide + H2O <=> Thioredoxin + ADP (R02017, EC 1.17.4.1). Catalysed by ribonucleoside-diphosphate reductase beta chain: QNH10_01020.
(2) dADP => dATP. ATP + dADP <=> ADP + dATP (R01137, EC 2.7.4.6). Catalysed by nucleoside-diphosphate kinase: ndk.
(3) New starting compound: GDP => dGDP. dGDP + Thioredoxin disulfide + H2O <=> GDP + Thioredoxin (R02019, EC 1.17.4.1). Catalysed by ribonucleoside-diphosphate reductase beta chain: QNH10_01020.
(4) dGDP => dGTP. ATP + dGDP <=> ADP + dGTP (R01857, EC 2.7.4.6). Catalysed by nucleoside-diphosphate kinase: ndk.
(5) New starting compound: CDP => dCDP. dCDP + Thioredoxin disulfide + H2O <=> Thioredoxin + CDP (R02024, EC 1.17.4.1). Catalysed by ribonucleoside-diphosphate reductase beta chain: QNH10_01020.
(6) dCDP <=> dCTP. ATP + dCDP <=> ADP + dCTP (R02326, EC 2.7.4.6). Catalysed by nucleoside-diphosphate kinase: ndk.
(7) New starting compound: UDP => dUDP. dUDP + Thioredoxin disulfide + H2O <=> Thioredoxin + UDP (R02018, EC 1.17.4.1). Catalysed by ribonucleoside-diphosphate reductase beta chain: QNH10_01020.
(8) dUDP <=> dUTP. ATP + dUDP <=> ADP + dUTP (R02331, EC 2.7.4.6). Catalysed by nucleoside-diphosphate kinase: ndk.

[Further reactions]
- Carbamoyl phosphate => N-Carbamoyl-L-aspartate. Carbamoyl phosphate + L-Aspartate <=> Orthophosphate + N-Carbamoyl-L-aspartate (R01397, EC 2.1.3.2). Catalysed by aspartate carbamoyltransferase catalytic subunit: QNH10_11465.
- (S)-Dihydroorotate <=> Orotate. (S)-Dihydroorotate + NAD+ <=> Orotate + H+ + NADH (R01869, EC 1.3.1.14). Catalysed by dihydroorotate dehydrogenase (NAD+) catalytic subunit: QNH10_11480.
- Orotate + 5-Phospho-alpha-D-ribose 1-diphosphate <=> Orotidine 5'-phosphate. Orotidine 5'-phosphate + Diphosphate <=> Orotate + 5-Phospho-alpha-D-ribose 1-diphosphate (R01870, EC 2.4.2.10). Catalysed by orotate phosphoribosyltransferase: pyrE (QNH10_11490).
- dUMP => dTMP. dUMP + 5,10-Methylenetetrahydrofolate <=> Dihydrofolate + dTMP (R02101, EC 2.1.1.45). Catalysed by thymidylate synthase: QNH10_13595.
- dTDP <=> dTTP. ATP + dTDP <=> ADP + dTTP (R02093, EC 2.7.4.6). Catalysed by nucleoside-diphosphate kinase: ndk.
- Uracil => UMP. UMP + Diphosphate <=> Uracil + 5-Phospho-alpha-D-ribose 1-diphosphate (R00966, EC 2.4.2.9). Catalysed by uracil phosphoribosyltransferase: upp (QNH10_00250); pyrimidine operon attenuation protein / uracil phosphoribosyltransferase: pyrR (QNH10_11455).
- Uridine => UMP. ATP + Uridine <=> ADP + UMP (R00964, EC 2.7.1.48). Catalysed by uridine kinase: QNH10_12330, udk (QNH10_15550), QNH10_16280.
- Uracil <=> Pseudouridine 5'-phosphate. Uracil + D-Ribose 5-phosphate <=> Pseudouridine 5'-phosphate + H2O (R01055, EC 4.2.1.70). Catalysed by pseudouridylate synthase: QNH10_12380.
- Uridine => UMP. UTP + Uridine <=> UDP + UMP (R00967). Catalysed by uridine kinase: QNH10_12330, udk, QNH10_16280.
- Uridine => UMP. GTP + Uridine <=> GDP + UMP (R00968, EC 2.7.1.48). Catalysed by uridine kinase: QNH10_12330, udk, QNH10_16280.
- Uridine => UMP. ITP + Uridine <=> IDP + UMP (R00970). Catalysed by uridine kinase: QNH10_12330, udk, QNH10_16280.
- Uridine <=> Uracil. Uridine + Orthophosphate <=> Uracil + alpha-D-Ribose 1-phosphate (R01876, EC 2.4.2.2). Catalysed by pyrimidine-nucleoside phosphorylase: QNH10_12430.
- Uridine => UMP. dGTP + Uridine <=> dGDP + UMP (R01880). Catalysed by uridine kinase: QNH10_12330, udk, QNH10_16280.
- Uridine => UMP. dTTP + Uridine <=> dTDP + UMP (R02097). Catalysed by uridine kinase: QNH10_12330, udk, QNH10_16280.
- Uridine => UMP. dCTP + Uridine <=> dCDP + UMP (R02327). Catalysed by uridine kinase: QNH10_12330, udk, QNH10_16280.
- Uridine => UMP. dUTP + Uridine <=> dUDP + UMP (R02332). Catalysed by uridine kinase: QNH10_12330, udk, QNH10_16280.
- Deoxyuridine => dUMP. ATP + Deoxyuridine <=> ADP + dUMP (R02099, EC 2.7.1.21). Catalysed by thymidine kinase: QNH10_00305.
- Deoxyuridine <=> Uracil. Deoxyuridine + Orthophosphate <=> Uracil + 2-Deoxy-D-ribose 1-phosphate (R02484, EC 2.4.2.2). Catalysed by pyrimidine-nucleoside phosphorylase: QNH10_12430.
- Thymidine => dTMP. ATP + Thymidine <=> ADP + dTMP (R01567, EC 2.7.1.21). Catalysed by thymidine kinase: QNH10_00305.
- Thymidine <=> Thymine + 2-Deoxy-D-ribose 1-phosphate. Thymidine + Orthophosphate <=> Thymine + 2-Deoxy-D-ribose 1-phosphate (R01570, EC 2.4.2.2). Catalysed by pyrimidine-nucleoside phosphorylase: QNH10_12430.
- Cytosine <=> Cytidine. Cytidine + Orthophosphate <=> Cytosine + alpha-D-Ribose 1-phosphate (R02296, EC 2.4.2.2). Catalysed by pyrimidine-nucleoside phosphorylase: QNH10_12430.
- Cytidine => CMP. ATP + Cytidine <=> ADP + CMP (R00513, EC 2.7.1.48). Catalysed by uridine kinase: QNH10_12330, udk, QNH10_16280.
- Cytidine => CMP. UTP + Cytidine <=> UDP + CMP (R00516). Catalysed by uridine kinase: QNH10_12330, udk, QNH10_16280.
- CMP <=> CDP. ATP + CMP <=> ADP + CDP (R00512, EC 2.7.4.25). Catalysed by CMP/dCMP kinase: cmk (QNH10_12665).
- dCMP => dUMP. dCMP + H2O <=> dUMP + Ammonia (R01663, EC 3.5.4.12). Catalysed by dCMP deaminase: QNH10_15480.
- Deoxycytidine => dCMP. ATP + Deoxycytidine <=> ADP + dCMP (R01666, EC 2.7.1.74). Catalysed by deoxyadenosine/deoxycytidine kinase: QNH10_02650.
- dCMP <=> dCDP. ATP + dCMP <=> ADP + dCDP (R01665, EC 2.7.4.25). Catalysed by CMP/dCMP kinase: cmk.
- 2'-Deoxy-5-hydroxymethylcytidine-5'-diphosphate => 2'-Deoxy-5-hydroxymethylcytidine-5'-triphosphate. 2'-Deoxy-5-hydroxymethylcytidine-5'-diphosphate + ATP <=> 2'-Deoxy-5-hydroxymethylcytidine-5'-triphosphate + ADP (R00139, EC 2.7.4.6). Catalysed by nucleoside-diphosphate kinase: ndk.
- Deoxycytidine => Deoxyuridine. Deoxycytidine + H2O <=> Deoxyuridine + Ammonia (R02485, EC 3.5.4.5). Catalysed by cytidine deaminase: QNH10_15330.
- Cytidine => CMP. GTP + Cytidine <=> GDP + CMP (R00517, EC 2.7.1.48). Catalysed by uridine kinase: QNH10_12330, udk, QNH10_16280.
- Cytidine => CMP. dATP + Cytidine <=> dADP + CMP (R01548). Catalysed by uridine kinase: QNH10_12330, udk, QNH10_16280.
- Cytidine => Uridine. Cytidine + H2O <=> Uridine + Ammonia (R01878, EC 3.5.4.5). Catalysed by cytidine deaminase: QNH10_15330.
- Cytidine => CMP. dGTP + Cytidine <=> dGDP + CMP (R02091). Catalysed by uridine kinase: QNH10_12330, udk, QNH10_16280.
- Cytidine => CMP. dCTP + Cytidine <=> dCDP + CMP (R02371). Catalysed by uridine kinase: QNH10_12330, udk, QNH10_16280.
- Cytidine => CMP. dUTP + Cytidine <=> dUDP + CMP (R02372). Catalysed by uridine kinase: QNH10_12330, udk, QNH10_16280.
- 2',3'-Cyclic UMP => 3'-UMP. 2',3'-Cyclic UMP + H2O <=> 3'-UMP (R03538, EC 3.1.4.16). Catalysed by 2',3'-cyclic-nucleotide 2'-phosphodiesterase / 3'-nucleotidase: QNH10_06060, QNH10_19150.
- 3'-UMP => Uridine. 3'-UMP + H2O <=> Uridine + Orthophosphate (R01877, EC 3.1.3.6). Catalysed by 2',3'-cyclic-nucleotide 2'-phosphodiesterase / 3'-nucleotidase: QNH10_06060, QNH10_19150.
- 2',3'-Cyclic CMP => 3'-CMP. 2',3'-Cyclic CMP + H2O <=> 3'-CMP (R03929, EC 3.1.4.16). Catalysed by 2',3'-cyclic-nucleotide 2'-phosphodiesterase / 3'-nucleotidase: QNH10_06060, QNH10_19150.
- 3'-CMP => Cytidine. 3'-CMP + H2O <=> Cytidine + Orthophosphate (R02370, EC 3.1.3.6). Catalysed by 2',3'-cyclic-nucleotide 2'-phosphodiesterase / 3'-nucleotidase: QNH10_06060, QNH10_19150.

[Modules complete in this genome]
- Pyrimidine ribonucleotide biosynthesis, UMP => UDP/UTP,CDP/CTP (M00052)
